Biotin biosynthesis in Vibrio cholerae O1 biovar El Tor N16961

Genome GCF_000006745.1 (Gammaproteobacteria); 6 of 8 orthologous groups present.

- UbiE, Ubiquinone/menaquinone biosynthesis C-methylase UbiE/MenG (COG2226): VC_RS00410 (WP_000132703.1, 260 aa), VC_RS05465 (WP_000063017.1, 267 aa), VC_RS09635 (WP_000143339.1, 272 aa), VC_RS10800 (WP_000801254.1, 245 aa)
- BioF, 7-keto-8-aminopelargonate synthetase (COG0156; EC 2.3.1.47): VC_RS05460 (WP_000175226.1, 384 aa), VC_RS15920 (WP_001039912.1, 389 aa), VC_RS17550 (WP_000092856.1, 397 aa)
  6-carboxyhexanoyl-[ACP] + L-alanine + H(+) = (8S)-8-amino-7-oxononanoate + holo-[ACP] + CO2
- BioA, Adenosylmethionine-8-amino-7-oxononanoate aminotransferase (COG0161; EC 2.6.1.62): VC_RS05450 (WP_000362278.1, 426 aa)
  (8S)-8-amino-7-oxononanoate + S-adenosyl-L-methionine = S-adenosyl-4-methylsulfanyl-2-oxobutanoate + (7R,8S)-7,8-diammoniononanoate
- BioD, Dethiobiotin synthetase (COG0132; EC 6.3.3.3): VC_RS05470 (WP_001243139.1, 231 aa)
  (7R,8S)-7,8-diammoniononanoate + CO2 + ATP = (4R,5S)-dethiobiotin + ADP + phosphate + 3 H(+)
- BioB, Biotin synthase (COG0502; EC 2.8.1.6): VC_RS05455 (WP_000453785.1, 350 aa)
  (4R,5S)-dethiobiotin + (sulfur carrier)-SH + 2 reduced [2Fe-2S]-[ferredoxin] + 2 S-adenosyl-L-methionine = (sulfur carrier)-H + biotin + 2 5'-deoxyadenosine + 2 L-methionine + 2 oxidized [2Fe-2S]-[ferredoxin]
- BirA2, Biotin-protein ligase (COG0340; EC 6.3.4.15): VC_RS01550 (WP_000658158.1, 320 aa)
  biotin + L-lysyl-[protein] + ATP = N(6)-biotinyl-L-lysyl-[protein] + AMP + diphosphate + H(+)
Not found in this genome: CypX (COG2124), BioW (COG1424)
